CoA synthesis in Klebsiella oxytoca JKo3
Subsystem of AGORA2 Klebsiella oxytoca JKo3, a genome-scale metabolic model of Klebsiella oxytoca JKo3, version 2.01. It holds 11 reactions and 11 genes.
Reactions are grouped by the subsystem they have in other AGORA2 strains.

reaction | equation | compartment | EC | gene rule | PMID
MOHMT: 3-methyl-2-oxobutanoate hydroxymethyltransferase | 3-methyl-2-oxobutanoate + H2O + 5,10-Methylenetetrahydrofolate -> 2-Dehydropantoate + 5,6,7,8-Tetrahydrofolate | cytoplasm | 2.1.2.11 | Klebsiella_oxytoca_JKo3__.RAST.CDS.905 | -
DPRr: 2 dehydropantoate 2 reductase | 2-Dehydropantoate + H+ + NADPH <-> NADP+ + (R)-Pantoate | cytoplasm | 1.1.1.169 | Klebsiella_oxytoca_JKo3__.RAST.CDS.126 or Klebsiella_oxytoca_JKo3__.RAST.CDS.1241 or Klebsiella_oxytoca_JKo3__.RAST.CDS.2932 | -
PANTS: pantothenate synthase | beta-alanine + ATP + (R)-Pantoate -> AMP + H+ + (R)-Pantothenate + Diphosphate | cytoplasm | 6.3.2.1 | Klebsiella_oxytoca_JKo3__.RAST.CDS.904 | -
PNTK: Pantothenate Kinase | ATP + (R)-Pantothenate -> D-4-Phosphopantothenate + ADP + H+ | cytoplasm | 2.7.1.33 | Klebsiella_oxytoca_JKo3__.RAST.CDS.205 | -
PPNCL3: Phosphopantothenate-Cysteine Ligase | D-4-Phosphopantothenate + ATP + L-cysteine -> N-((R)-4-Phosphopantothenoyl)-L-cysteine + AMP + H+ + Diphosphate | cytoplasm | 6.3.2.-, 6.3.2.5 | Klebsiella_oxytoca_JKo3__.RAST.CDS.5647 | -
PPCDC: Phosphopantothenoylcysteine Decarboxylase | N-((R)-4-Phosphopantothenoyl)-L-cysteine + H+ -> CO2 + Pantetheine 4-phosphate | cytoplasm | 4.1.1.36 | Klebsiella_oxytoca_JKo3__.RAST.CDS.5647 and Klebsiella_oxytoca_JKo3__.RAST.CDS.5647 | -
PTPAT: Phosphopantetheine Adenylyltransferase (Ec 2.7.7.3) | ATP + H+ + Pantetheine 4-phosphate -> Dephospho-CoA + Diphosphate | cytoplasm | - | Klebsiella_oxytoca_JKo3__.RAST.CDS.5638 | -
DPCOAK: Dephospho Coenzyme A Kinase | ATP + Dephospho-CoA -> ADP + CoA + H+ | cytoplasm | 2.7.1.24 | Klebsiella_oxytoca_JKo3__.RAST.CDS.869 | -
r0671: (R)-4-Phosphopantothenate:L-Cysteine Ligase Ec:6.3.2.5 | D-4-Phosphopantothenate + CTP + L-cysteine -> N-((R)-4-Phosphopantothenoyl)-L-cysteine + CMP + H+ + Diphosphate | cytoplasm | 6.3.2.5 | Klebsiella_oxytoca_JKo3__.RAST.CDS.5647 | -
ACPS1: acyl-carrier protein synthase | apoprotein + CoA -> acyl carrier protein + H+ + adenosine 3,5-bismonophosphate(4-) | cytoplasm | 2.7.8.7 | Klebsiella_oxytoca_JKo3__.RAST.CDS.4428 | -
ACPpds: [acyl-carrier-protein] phosphodiesterase | acyl carrier protein + H2O -> apoprotein + H+ + Pantetheine 4-phosphate | cytoplasm | 3.1.4.14 | Klebsiella_oxytoca_JKo3__.RAST.CDS.1217 | -

Genes: Klebsiella_oxytoca_JKo3__.RAST.CDS.4428, Klebsiella_oxytoca_JKo3__.RAST.CDS.1217, Klebsiella_oxytoca_JKo3__.RAST.CDS.869, Klebsiella_oxytoca_JKo3__.RAST.CDS.126, Klebsiella_oxytoca_JKo3__.RAST.CDS.1241, Klebsiella_oxytoca_JKo3__.RAST.CDS.2932, Klebsiella_oxytoca_JKo3__.RAST.CDS.905, Klebsiella_oxytoca_JKo3__.RAST.CDS.904, Klebsiella_oxytoca_JKo3__.RAST.CDS.205, Klebsiella_oxytoca_JKo3__.RAST.CDS.5647, Klebsiella_oxytoca_JKo3__.RAST.CDS.5638